Organism: Kluyvera genomosp. 2. Proteins placed by automatic annotation (unreviewed entries).

Member: acyl phosphate:glycerol-3-phosphate acyltransferase (EC 2.3.1.275). Genes: plsY (C8256_19430, A0A2T2XXQ6)
  an acyl phosphate + sn-glycerol 3-phosphate = a 1-acyl-sn-glycero-3-phosphate + phosphate [RHEA:34075]
Member: phosphate acyltransferase (EC 2.3.1.274). Genes: plsX (C8256_10040, A0A2T2Y301)
  a fatty acyl-[ACP] + phosphate = an acyl phosphate + holo-[ACP] [RHEA:42292]

Pathway: phospholipid metabolism (lipid metabolism) in Kluyvera genomosp. 2.
